Organism: Medicago truncatula
Source: MapMan bin assignment (PLAZA 5.0)

Oleoyl-ACP thioesterase (1):
Medtr7g056233

Palmitoyl-ACP thioesterase (2):
Medtr4g112970, Medtr3g099020

MapMan bin: Lipid metabolism > fatty acid biosynthesis > plastidial fatty acid synthase (ptFAS) system > termination of fatty acid chains
Identifier: 5.1.4.7
Parent bin: Lipid metabolism > fatty acid biosynthesis > plastidial fatty acid synthase (ptFAS) system
Child terms with annotated genes: Lipid metabolism > fatty acid biosynthesis > plastidial fatty acid synthase (ptFAS) system > termination of fatty acid chains > oleoyl-ACP thioesterase (FATA) (1); Lipid metabolism > fatty acid biosynthesis > plastidial fatty acid synthase (ptFAS) system > termination of fatty acid chains > palmitoyl-ACP thioesterase (FATB) (2)
